One subsystem of Gut microbiome atlas model msp_0188, a genome-scale metabolic model of Erysipelatoclostridium sp1 (metagenomic species pangenome msp_0188): 6 reactions.
The model file names no subsystems; reactions are grouped by the subsystem or pathway that their identifiers have in BiGG, VMH, KEGG or MetaCyc, so a group may be only a fragment of its pathway.

1. 4-hydroxybenzoate,NADPH:oxygen oxidoreductase (1-hydroxylating,, EC 1.14.13.64
   NADPH + O2 + 2 H+ + 4-Hydroxybenzoate => H2O + NADP + CO2 + Quinol  (cytosol)

2. (S)-3-Hydroxybutanoyl-CoA:NADP+ oxidoreductase, EC 1.1.1.157
   NADPH + H+ + Acetoacetyl-CoA => NADP + (S)-3-Hydroxybutyryl-CoA  (cytosol)

3. Glutaconyl-1-CoA carboxy-lyase, EC 4.1.1.70
   H+ + Glutaconyl-1-CoA => CO2 + Crotonyl-CoA  (cytosol)

4. 4-Carboxymuconolactone carboxy-lyase, EC 4.1.1.44
   H+ + 4-Carboxymuconolactone <=> CO2 + 3-oxoadipate-enol-lactone  (cytosol)

5. 4-Carboxymethylbut-3-en-4-olide enol-lactonohydrolase, EC 3.1.1.24
   H2O + 3-oxoadipate-enol-lactone => H+ + 3-Oxoadipate  (cytosol)

6. rxn03864, EC 1.1.1.-
   NADH + H+ + 2-Oxocyclohexane-1-carbonyl-CoA => NAD + 2-Hydroxycyclohexane-1-carboxyl-CoA  (cytosol)

Subsystem: Benzoate degradation